Organism: Novosphingobium olei. Proteins placed by automatic annotation (unreviewed entries).

Sub-pathway: dUMP from dCTP (dUTP route)
Step 1 of 2: dCTP deaminase (EC 3.5.4.13). Genes: dcd (HHL27_13005, A0A7Y0BQT1)
  dCTP + H2O + H(+) = dUTP + NH4(+) [RHEA:22680]
Step 2 of 2: dUTP diphosphatase (EC 3.6.1.23). Genes: dut (HHL27_16235, A0A7Y0BRI1)
  dUTP + H2O = dUMP + diphosphate + H(+) [RHEA:10248]

Pathway: dUMP biosynthesis (pyrimidine metabolism) in Novosphingobium olei.
